# One carbon pool by folate - Achromobacter spanius
KEGG pathway asw00670
Organism: Achromobacter spanius (Prokaryotes > Bacteria > Betaproteobacteria > Achromobacter)
Genes are placed on KEGG's reference pathway by orthology. The organism may not use every step.
Class: Metabolism > Metabolism of cofactors and vitamins

Betaine biosynthesis, choline => betaine (module M00555, complete in this genome)
(1) Choline => Betaine aldehyde. Choline + Acceptor <=> Betaine aldehyde + Reduced acceptor (R01025, EC 1.1.99.1). Catalysed by choline dehydrogenase: betA (CVS48_10855).
(2) Betaine aldehyde => Betaine. Betaine aldehyde + NAD+ + H2O <=> Betaine + NADH + 2 H+ (R02565, EC 1.2.1.8). Catalysed by betaine-aldehyde dehydrogenase: CVS48_09890, CVS48_10090, CVS48_10850. Alternatively: Betaine aldehyde + NADP+ + H2O <=> Betaine + NADPH + 2 H+ (R02566, EC 1.2.1.8). Catalysed by betaine-aldehyde dehydrogenase: CVS48_09890, CVS48_10090, CVS48_10850.

C1-unit interconversion, prokaryotes (module M00140, partly present)
(1) Tetrahydrofolate <=> 5,10-Methylenetetrahydrofolate. 5,10-Methylenetetrahydrofolate + Glycine + H2O <=> Tetrahydrofolate + L-Serine (R00945, EC 2.1.2.1). Catalysed by glycine hydroxymethyltransferase: glyA (CVS48_01175), glyA (CVS48_02970).
(2) 5,10-Methylenetetrahydrofolate <=> 5,10-Methenyltetrahydrofolate. 5,10-Methylenetetrahydrofolate + NADP+ <=> 5,10-Methenyltetrahydrofolate + NADPH (R01220, EC 1.5.1.5). Catalysed by methylenetetrahydrofolate dehydrogenase (NADP+) / methenyltetrahydrofolate cyclohydrolase: CVS48_16665.
(3) 5,10-Methenyltetrahydrofolate <=> 10-Formyltetrahydrofolate. 5,10-Methenyltetrahydrofolate + H2O <=> 10-Formyltetrahydrofolate + H+ (R01655, EC 3.5.4.9). Catalysed by methylenetetrahydrofolate dehydrogenase (NADP+) / methenyltetrahydrofolate cyclohydrolase: CVS48_16665.
(4) 10-Formyltetrahydrofolate <=> Tetrahydrofolate. Reaction R00943. No gene is listed for this step.

Methionine degradation (module M00035, partly present)
(1) L-Methionine => S-Adenosyl-L-methionine. Orthophosphate + Diphosphate + S-Adenosyl-L-methionine <=> ATP + L-Methionine + H2O (R00177, EC 2.5.1.6). Catalysed by S-adenosylmethionine synthetase: CVS48_07315.
(2) S-Adenosyl-L-methionine => S-Adenosyl-L-homocysteine. Reaction R04858. No gene is listed for this step.
(3) S-Adenosyl-L-homocysteine => L-Homocysteine. S-Adenosyl-L-homocysteine + H2O <=> Adenosine + L-Homocysteine (R00192, EC 3.13.2.1). Catalysed by adenosylhomocysteinase: CVS48_07410.
(4) L-Serine + L-Homocysteine => L-Cystathionine. Reaction R01290. No gene is listed for this step.

Further reactions
- 5-Methyltetrahydrofolate <=> Tetrahydrofolate. 5-Methyltetrahydrofolate + L-Homocysteine <=> Tetrahydrofolate + L-Methionine (R00946, EC 2.1.1.13). Catalysed by 5-methyltetrahydrofolate--homocysteine methyltransferase: CVS48_03680.
- Tetrahydrofolate <=> 5,10-Methylenetetrahydrofolate. [Protein]-S8-aminomethyldihydrolipoyllysine + Tetrahydrofolate <=> Dihydrolipoylprotein + 5,10-Methylenetetrahydrofolate + Ammonia (R04125, EC 2.1.2.10). Catalysed by glycine cleavage system T protein (aminomethyltransferase): gcvT (CVS48_10580).
- 5,10-Methylenetetrahydrofolate <=> Dihydrofolate. dUMP + 5,10-Methylenetetrahydrofolate <=> Dihydrofolate + dTMP (R02101, EC 2.1.1.45). Catalysed by thymidylate synthase: CVS48_10660.
- Dihydrofolate <=> Tetrahydrofolate. Tetrahydrofolate + NAD+ <=> Dihydrofolate + NADH + H+ (R00936, EC 1.5.1.3). Catalysed by dihydrofolate reductase: CVS48_10650.
- Dihydrofolate <=> Tetrahydrofolate. Tetrahydrofolate + NADP+ <=> Dihydrofolate + NADPH + H+ (R00939, EC 1.5.1.3). Catalysed by dihydrofolate reductase: CVS48_10650.
- 5,10-Methylenetetrahydrofolate => 5-Methyltetrahydrofolate. 5-Methyltetrahydrofolate + NAD+ <=> 5,10-Methylenetetrahydrofolate + NADH + H+ (R07168, EC 1.5.1.54). Catalysed by methylenetetrahydrofolate reductase (NADH): metF (CVS48_07420).
- 5,10-Methenyltetrahydrofolate => Folinic acid. Folinic acid <=> 5,10-Methenyltetrahydrofolate + H2O (R02300, EC 2.1.2.10). Catalysed by glycine cleavage system T protein (aminomethyltransferase): gcvT.
- Folinic acid => 5,10-Methenyltetrahydrofolate. ATP + Folinic acid + H+ <=> ADP + Orthophosphate + 5,10-Methenyltetrahydrofolate (R02301, EC 6.3.3.2). Catalysed by 5-formyltetrahydrofolate cyclo-ligase: CVS48_07450.
- 5,10-Methenyltetrahydrofolate => Tetrahydrofolate. 5'-Phosphoribosylglycinamide + 5,10-Methenyltetrahydrofolate + H2O <=> 5'-Phosphoribosyl-N-formylglycinamide + Tetrahydrofolate (R04326, EC 2.1.2.2). Catalysed by phosphoribosylglycinamide formyltransferase 1: CVS48_22240.
- 10-Formyltetrahydrofolate => Tetrahydrofolate. 10-Formyltetrahydrofolate + H2O <=> Formate + Tetrahydrofolate (R00944, EC 3.5.1.10). Catalysed by formyltetrahydrofolate deformylase: purU (CVS48_01740).
- 10-Formyltetrahydrofolate <=> Tetrahydrofolate. 10-Formyltetrahydrofolate + 5'-Phosphoribosylglycinamide <=> Tetrahydrofolate + 5'-Phosphoribosyl-N-formylglycinamide (R04325, EC 2.1.2.2). Catalysed by phosphoribosylglycinamide formyltransferase 1: CVS48_22240.
- 10-Formyltetrahydrofolate <=> Tetrahydrofolate. 10-Formyltetrahydrofolate + 1-(5'-Phosphoribosyl)-5-amino-4-imidazolecarboxamide <=> Tetrahydrofolate + 1-(5'-Phosphoribosyl)-5-formamido-4-imidazolecarboxamide (R04560, EC 2.1.2.3). Catalysed by phosphoribosylaminoimidazolecarboxamide formyltransferase / IMP cyclohydrolase: purH (CVS48_01415).
- Folate => Tetrahydrofolate. Tetrahydrofolate + 2 NAD+ <=> Folate + 2 NADH + 2 H+ (R00937, EC 1.5.1.3). Catalysed by dihydrofolate reductase: CVS48_10650.
- Folate => Tetrahydrofolate. Tetrahydrofolate + 2 NADP+ <=> Folate + 2 NADPH + 2 H+ (R00940, EC 1.5.1.3). Catalysed by dihydrofolate reductase: CVS48_10650.
- Folate <=> Dihydrofolate. Dihydrofolate + NAD+ <=> Folate + NADH + H+ (R02235, EC 1.5.1.3). Catalysed by dihydrofolate reductase: CVS48_10650.
- Folate <=> Dihydrofolate. Dihydrofolate + NADP+ <=> Folate + NADPH + H+ (R02236, EC 1.5.1.3). Catalysed by dihydrofolate reductase: CVS48_10650.

Other genes on the map
- CVS48_10590: glycine dehydrogenase (aminomethyl-transferring) [K00281; EC 1.4.4.2]
- lpdA (CVS48_09270): dihydrolipoyl dehydrogenase [K00382; EC 1.8.1.4]
- lpdA (CVS48_16085): dihydrolipoyl dehydrogenase [K00382; EC 1.8.1.4]
- lpdA (CVS48_16690): dihydrolipoyl dehydrogenase [K00382; EC 1.8.1.4]
- CVS48_19750: dihydrolipoyl dehydrogenase [K00382; EC 1.8.1.4]
- lpdA (CVS48_27800): dihydrolipoyl dehydrogenase [K00382; EC 1.8.1.4]
- gcvH (CVS48_10585): glycine cleavage system protein H [K02437]

Modules complete in this genome
- Betaine biosynthesis, choline => betaine (M00555)
- Glycine cleavage system (M00621)
